Guanine degradation in Scandinavium goeteborgense

Class: Purine metabolism. Proteins placed by automatic annotation (unreviewed entries).

Sub-pathway: xanthine from guanine
Step 1 of 1: guanine deaminase (EC 3.5.4.3). Genes: EC847_11064 (A0A4R6EE88)
  guanine + H2O + H(+) = xanthine + NH4(+) [RHEA:14665]
